Valine, leucine and isoleucine degradation - Rhodanobacter glycinis
KEGG pathway rgl00280
Organism: Rhodanobacter glycinis (Prokaryotes > Bacteria > other Gammaproteobacteria > Rhodanobacter)
The steps and any description are KEGG's general ones. This genome's genes are matched to them by orthology.
Only part of this genome's gene assignments is listed here.
Class: Metabolism > Amino acid metabolism

## Leucine degradation, leucine => acetoacetate + acetyl-CoA (module M00036, complete in this genome)
(1) L-Leucine <=> 4-Methyl-2-oxopentanoate. L-Leucine + 2-Oxoglutarate <=> 4-Methyl-2-oxopentanoate + L-Glutamate (R01090, EC 2.6.1.42). Catalysed by branched-chain amino acid aminotransferase: CS053_16525.
(2) 4-Methyl-2-oxopentanoate + Enzyme N6-(lipoyl)lysine => [Dihydrolipoyllysine-residue (2-methylpropanoyl)transferase] S-(3-methylbutanoyl)dihydrolipoyllysine. 4-Methyl-2-oxopentanoate + Thiamin diphosphate <=> 3-Methyl-1-hydroxybutyl-ThPP + CO2 (R07601, EC 1.2.4.4). Catalysed by 2-oxoisovalerate dehydrogenase E1 component subunit alpha: pdhA (CS053_16075); 2-oxoisovalerate dehydrogenase E1 component subunit beta: CS053_16080. Then: 3-Methyl-1-hydroxybutyl-ThPP + Enzyme N6-(lipoyl)lysine <=> [Dihydrolipoyllysine-residue (2-methylpropanoyl)transferase] S-(3-methylbutanoyl)dihydrolipoyllysine + Thiamin diphosphate (R07602, EC 1.2.4.4). Catalysed by 2-oxoisovalerate dehydrogenase E1 component subunit alpha: pdhA; 2-oxoisovalerate dehydrogenase E1 component subunit beta: CS053_16080.
(3) [Dihydrolipoyllysine-residue (2-methylpropanoyl)transferase] S-(3-methylbutanoyl)dihydrolipoyllysine => 3-Methylbutanoyl-CoA + Enzyme N6-(dihydrolipoyl)lysine. 3-Methylbutanoyl-CoA + Enzyme N6-(dihydrolipoyl)lysine <=> CoA + [Dihydrolipoyllysine-residue (2-methylpropanoyl)transferase] S-(3-methylbutanoyl)dihydrolipoyllysine (R04097, EC 2.3.1.168). Catalysed by 2-oxoisovalerate dehydrogenase E2 component (dihydrolipoyl transacylase): CS053_16085.
(4) Enzyme N6-(dihydrolipoyl)lysine => Enzyme N6-(lipoyl)lysine. Enzyme N6-(dihydrolipoyl)lysine + NAD+ <=> Enzyme N6-(lipoyl)lysine + NADH + H+ (R07618, EC 1.8.1.4). Catalysed by dihydrolipoyl dehydrogenase: lpdA (CS053_03245), lpdA (CS053_09385).
(5) From the product of step 3: 3-Methylbutanoyl-CoA => 3-Methylcrotonyl-CoA. Reaction R04095.
(6) 3-Methylcrotonyl-CoA => 3-Methylglutaconyl-CoA. Reaction R04138.
(7) 3-Methylglutaconyl-CoA <=> (S)-3-Hydroxy-3-methylglutaryl-CoA. Reaction R02085.
(8) (S)-3-Hydroxy-3-methylglutaryl-CoA => Acetoacetate. (S)-3-Hydroxy-3-methylglutaryl-CoA <=> Acetyl-CoA + Acetoacetate (R01360, EC 4.1.3.4). Catalysed by hydroxymethylglutaryl-CoA lyase: CS053_06300.

## Further reactions
- 3-Methyl-2-oxobutanoic acid + Thiamin diphosphate => 2-Methyl-1-hydroxypropyl-ThPP. 3-Methyl-2-oxobutanoic acid + Thiamin diphosphate <=> 2-Methyl-1-hydroxypropyl-ThPP + CO2 (R07599, EC 1.2.4.4). Catalysed by 2-oxoisovalerate dehydrogenase E1 component subunit alpha: pdhA; 2-oxoisovalerate dehydrogenase E1 component subunit beta: CS053_16080.
- 2-Methyl-1-hydroxypropyl-ThPP + Enzyme N6-(lipoyl)lysine <=> [Dihydrolipoyllysine-residue (2-methylpropanoyl)transferase] S-(2-methylpropanoyl)dihydrolipoyllysine + Thiamin diphosphate (R07600, EC 1.2.4.4). Catalysed by 2-oxoisovalerate dehydrogenase E1 component subunit alpha: pdhA; 2-oxoisovalerate dehydrogenase E1 component subunit beta: CS053_16080.
- (S)-3-Methyl-2-oxopentanoic acid + Thiamin diphosphate => 2-Methyl-1-hydroxybutyl-ThPP. (S)-3-Methyl-2-oxopentanoic acid + Thiamin diphosphate <=> 2-Methyl-1-hydroxybutyl-ThPP + CO2 (R07603, EC 1.2.4.4). Catalysed by 2-oxoisovalerate dehydrogenase E1 component subunit alpha: pdhA; 2-oxoisovalerate dehydrogenase E1 component subunit beta: CS053_16080.
- Enzyme N6-(lipoyl)lysine + 2-Methyl-1-hydroxybutyl-ThPP => [Dihydrolipoyllysine-residue (2-methylpropanoyl)transferase] S-(2-methylbutanoyl)dihydrolipoyllysine + Thiamin diphosphate. 2-Methyl-1-hydroxybutyl-ThPP + Enzyme N6-(lipoyl)lysine <=> [Dihydrolipoyllysine-residue (2-methylpropanoyl)transferase] S-(2-methylbutanoyl)dihydrolipoyllysine + Thiamin diphosphate (R07604, EC 1.2.4.4). Catalysed by 2-oxoisovalerate dehydrogenase E1 component subunit alpha: pdhA; 2-oxoisovalerate dehydrogenase E1 component subunit beta: CS053_16080.
- [Dihydrolipoyllysine-residue (2-methylpropanoyl)transferase] S-(2-methylbutanoyl)dihydrolipoyllysine => (S)-2-Methylbutanoyl-CoA + Enzyme N6-(dihydrolipoyl)lysine. (S)-2-Methylbutanoyl-CoA + Enzyme N6-(dihydrolipoyl)lysine <=> CoA + [Dihydrolipoyllysine-residue (2-methylpropanoyl)transferase] S-(2-methylbutanoyl)dihydrolipoyllysine (R03174, EC 2.3.1.168). Catalysed by 2-oxoisovalerate dehydrogenase E2 component (dihydrolipoyl transacylase): CS053_16085.
- 2-Methylbut-2-enoyl-CoA => (2S,3S)-3-Hydroxy-2-methylbutanoyl-CoA. (2S,3S)-3-Hydroxy-2-methylbutanoyl-CoA <=> 2-Methylbut-2-enoyl-CoA + H2O (R04204, EC 4.2.1.17). Catalysed by 3-hydroxyacyl-CoA dehydrogenase / enoyl-CoA hydratase / 3-hydroxybutyryl-CoA epimerase: CS053_14030.
- (2S,3S)-3-Hydroxy-2-methylbutanoyl-CoA <=> 2-Methylacetoacetyl-CoA. (2S,3S)-3-Hydroxy-2-methylbutanoyl-CoA + NAD+ <=> 2-Methylacetoacetyl-CoA + NADH + H+ (R04203, EC 1.1.1.35). Catalysed by 3-hydroxyacyl-CoA dehydrogenase / enoyl-CoA hydratase / 3-hydroxybutyryl-CoA epimerase: CS053_14030.
- Acetyl-CoA <=> Acetoacetyl-CoA. 2 Acetyl-CoA <=> CoA + Acetoacetyl-CoA (R00238, EC 2.3.1.9). Catalysed by acetyl-CoA C-acetyltransferase: CS053_01840, CS053_01880, CS053_06355, CS053_14025, CS053_18255.
- [Dihydrolipoyllysine-residue (2-methylpropanoyl)transferase] S-(2-methylpropanoyl)dihydrolipoyllysine => 2-Methylpropanoyl-CoA + Enzyme N6-(dihydrolipoyl)lysine. 2-Methylpropanoyl-CoA + Enzyme N6-(dihydrolipoyl)lysine <=> CoA + [Dihydrolipoyllysine-residue (2-methylpropanoyl)transferase] S-(2-methylpropanoyl)dihydrolipoyllysine (R02662, EC 2.3.1.168). Catalysed by 2-oxoisovalerate dehydrogenase E2 component (dihydrolipoyl transacylase): CS053_16085.
- 2-Methylprop-2-enoyl-CoA => (S)-3-Hydroxyisobutyryl-CoA. 2-Methylprop-2-enoyl-CoA + H2O <=> (S)-3-Hydroxyisobutyryl-CoA (R04224, EC 4.2.1.17). Catalysed by 3-hydroxyacyl-CoA dehydrogenase / enoyl-CoA hydratase / 3-hydroxybutyryl-CoA epimerase: CS053_14030.
- 3-Methylcrotonyl-CoA <=> 3-Hydroxyisovaleryl-CoA. 3-Hydroxyisovaleryl-CoA <=> 3-Methylcrotonyl-CoA + H2O (R04137, EC 4.2.1.17). Catalysed by 3-hydroxyacyl-CoA dehydrogenase / enoyl-CoA hydratase / 3-hydroxybutyryl-CoA epimerase: CS053_14030.
- L-Valine <=> 3-Methyl-2-oxobutanoic acid. L-Valine + 2-Oxoglutarate <=> 3-Methyl-2-oxobutanoic acid + L-Glutamate (R01214, EC 2.6.1.42). Catalysed by branched-chain amino acid aminotransferase: CS053_16525.
- L-Isoleucine <=> (S)-3-Methyl-2-oxopentanoic acid. L-Isoleucine + 2-Oxoglutarate <=> (S)-3-Methyl-2-oxopentanoic acid + L-Glutamate (R02199, EC 2.6.1.42). Catalysed by branched-chain amino acid aminotransferase: CS053_16525.

## Modules complete in this genome
- Leucine degradation, leucine => acetoacetate + acetyl-CoA (M00036)
